Organism: Phyllobacterium myrsinacearum. Proteins placed by automatic annotation (unreviewed entries).

Sub-pathway: phosphatidylethanolamine from CDP-diacylglycerol
Step 2 of 2: phosphatidylserine decarboxylase (EC 4.1.1.65). Genes: psd (C5750_19525, A0A2S9JDR8), psd (FHW16_000227, A0A839EDZ2)
  a 1,2-diacyl-sn-glycero-3-phospho-L-serine + H(+) = a 1,2-diacyl-sn-glycero-3-phosphoethanolamine + CO2 [RHEA:20828]

Pathway: phosphatidylethanolamine biosynthesis (phospholipid metabolism) in Phyllobacterium myrsinacearum.
